# Vitamin B6 metabolism - Pikeienuella piscinae
KEGG pathway hdh00750
Organism: Pikeienuella piscinae (Prokaryotes > Bacteria > Alphaproteobacteria > Pikeienuella)
Genes are placed on KEGG's reference pathway by orthology. The organism may not use every step.
Class: Metabolism > Metabolism of cofactors and vitamins

Pyridoxal phosphate biosynthesis, erythrose-4P => pyridoxal-P (module M00124, partly present)
(1) D-Erythrose 4-phosphate <=> 4-Phospho-D-erythronate. Reaction R01825. No gene is listed for this step.
(2) 4-Phospho-D-erythronate <=> 2-Oxo-3-hydroxy-4-phosphobutanoate. Reaction R04210. No gene is listed for this step.
(3) 2-Oxo-3-hydroxy-4-phosphobutanoate <=> O-Phospho-4-hydroxy-L-threonine. O-Phospho-4-hydroxy-L-threonine + 2-Oxoglutarate <=> 2-Oxo-3-hydroxy-4-phosphobutanoate + L-Glutamate (R05085, EC 2.6.1.52). Catalysed by phosphoserine aminotransferase: G5B40_00510.
(4) O-Phospho-4-hydroxy-L-threonine => 2-Amino-3-oxo-4-phosphonooxybutyrate. O-Phospho-4-hydroxy-L-threonine + NAD+ <=> 2-Amino-3-oxo-4-phosphonooxybutyrate + NADH + H+ (R05681, EC 1.1.1.262). Catalysed by 4-hydroxythreonine-4-phosphate dehydrogenase: pdxA (G5B40_05025), G5B40_14980.
(5) 2-Amino-3-oxo-4-phosphonooxybutyrate => 3-Amino-2-oxopropyl phosphate. 2-Amino-3-oxo-4-phosphonooxybutyrate <=> 3-Amino-2-oxopropyl phosphate + CO2 (R07406, EC 1.1.1.262). Catalysed by 4-hydroxythreonine-4-phosphate dehydrogenase: pdxA, G5B40_14980.
(6) 3-Amino-2-oxopropyl phosphate => Pyridoxine phosphate. 3-Amino-2-oxopropyl phosphate + 1-Deoxy-D-xylulose 5-phosphate <=> Pyridoxine phosphate + Orthophosphate + 2 H2O (R05838, EC 2.6.99.2). Catalysed by pyridoxine 5-phosphate synthase: G5B40_19870.
(7) Pyridoxine phosphate => Pyridoxal phosphate. Pyridoxine phosphate + Oxygen <=> Hydrogen peroxide + Pyridoxal phosphate (R00278, EC 1.4.3.5). Catalysed by pyridoxamine 5'-phosphate oxidase: pdxH (G5B40_00670).

Further reactions
O-Phospho-4-hydroxy-L-threonine => 4-Hydroxy-L-threonine. O-Phospho-4-hydroxy-L-threonine + H2O <=> 4-Hydroxy-L-threonine + Orthophosphate (R05086, EC 4.2.3.1). Catalysed by threonine synthase: G5B40_18245.
Pyridoxal => Pyridoxal phosphate. ATP + Pyridoxal <=> ADP + Pyridoxal phosphate (R00174, EC 2.7.1.35). Catalysed by pyridoxine kinase: pdxY (G5B40_04250).
Pyridoxine <=> Pyridoxal. Pyridoxine + Oxygen <=> Pyridoxal + Hydrogen peroxide (R01711, EC 1.4.3.5). Catalysed by pyridoxamine 5'-phosphate oxidase: pdxH.
Pyridoxine => Pyridoxine phosphate. ATP + Pyridoxine <=> ADP + Pyridoxine phosphate (R01909, EC 2.7.1.35). Catalysed by pyridoxine kinase: pdxY.
Pyridoxamine phosphate => Pyridoxal phosphate. Pyridoxamine phosphate + H2O + Oxygen <=> Pyridoxal phosphate + Ammonia + Hydrogen peroxide (R00277, EC 1.4.3.5). Catalysed by pyridoxamine 5'-phosphate oxidase: pdxH.
Pyridoxamine <=> Pyridoxal. Pyridoxamine + H2O + Oxygen <=> Pyridoxal + Ammonia + Hydrogen peroxide (R01710, EC 1.4.3.5). Catalysed by pyridoxamine 5'-phosphate oxidase: pdxH.
Pyridoxamine => Pyridoxamine phosphate. ATP + Pyridoxamine <=> ADP + Pyridoxamine phosphate (R02493, EC 2.7.1.35). Catalysed by pyridoxine kinase: pdxY.
